Carnitine metabolism in Seohaeicola zhoushanensis

Class: Amine and polyamine metabolism. Proteins placed by automatic annotation (unreviewed entries).

Member: carnitine 3-dehydrogenase (EC 1.1.1.108). Genes: lcdH (GCM10017056_26670, A0A8J3GXI0)
  carnitine + NAD(+) = 3-dehydrocarnitine + NADH + H(+) [RHEA:19265]
